52773.3 (emmamglass/PATHGENN): Propanoate metabolism
Organism: Schaalia meyeri
4 reactions and 5 genes.
The model file names no subsystems; reactions are grouped by the subsystem or pathway that their identifiers have in BiGG, VMH, KEGG or MetaCyc, so a group may be only a fragment of its pathway.
Gene identifiers with a prefix, such as amy:ADJ76_02005, appear to be sequence matches in KEGG and can belong to other species.

reaction | equation | compartment | EC | gene rule | PMID
2-Hydroxybutyrate:NAD+ oxidoreductase | 2-Hydroxybutyrate + NAD <=> NADH + H+ + 2-Oxobutyrate | cytosol | 1.1.1.27 | amy:ADJ76_02005 | -
2-Oxobutanoate formate lyase | CoA + 2-Oxobutyrate <=> Propionyl-CoA + Formate | cytosol | 2.3.1.-, 2.3.1.54 | amy:ADJ76_04245 or amy:ADJ76_04250 | -
PTAALT-RXN | Phosphate + Propionyl-CoA <=> CoA + Propionyl phosphate | cytosol | 2.3.1.-, 2.3.1.222, 2.3.1.8 | amy:ADJ76_00800 | -
ATP:propanoate phosphotransferase | Propionate + ATP <=> Propionyl phosphate + ADP | cytosol | 2.7.2.1, 2.7.2.15 | amy:ADJ76_00795 | -

Genes: amy:ADJ76_04245, amy:ADJ76_04250, amy:ADJ76_02005, amy:ADJ76_00795, amy:ADJ76_00800